A KEGG organism pathway
Organism: Dyella jiangningensis (Prokaryotes > Bacteria > other Gammaproteobacteria > Dyella)
Projected from a reference pathway through KEGG orthologs, so not all of it need apply to this organism.

Reactions:
* 5-Fluoromuconolactone => 2-Maleylacetate. 5-Fluoromuconolactone + H2O <=> 2-Maleylacetate + Hydrofluoric acid (R08120, EC 3.1.1.45). Catalysed by carboxymethylenebutenolidase: CH75_11995.
* 4-Fluoromuconolactone => 2-Maleylacetate. 4-Fluoromuconolactone + H2O <=> 2-Maleylacetate + Hydrofluoric acid (R08121, EC 3.1.1.45). Catalysed by carboxymethylenebutenolidase: CH75_11995.

The pathway described above: Fluorobenzoate degradation - Dyella jiangningensis
KEGG pathway dji00364
Class: Metabolism > Xenobiotics biodegradation and metabolism
